Organism: Physcomitrium patens
Source: MapMan bin assignment (MapMan 3, cosmoss V1.6)

Genes assigned to this bin (16):
Pp1s62_41V6.1, Pp1s94_71V6.1, Pp1s94_94V6.1, Pp1s62_34V6.1, Pp1s88_47V6.1, Pp1s10_351V6.2, Pp1s10_341V6.1, Pp1s29_338V6.1, Pp1s402_42V6.1, Pp1s10_351V6.1, Pp1s44_238V6.1, Pp1s16_179V6.1, Pp1s5151_1V6.1, Pp1s16_179V6.2, Pp1s94_94V6.2, Pp1s402_42V6.2

Further genes annotated to more specific terms (8):
Pp1s231_32V6.5 Pp1s231_32V6.3 Pp1s163_26V6.1 Pp1s231_32V6.4 Pp1s231_32V6.1 Pp1s163_26V6.2 Pp1s115_131V6.1 Pp1s231_32V6.2

MapMan bin: Co-factor and vitamine metabolism > thiamine
Identifier: 18.2
Parent bin: Co-factor and vitamine metabolism
Child terms with annotated genes: Co-factor and vitamine metabolism > thiamine > thiamine diphosphokinase (6); Co-factor and vitamine metabolism > thiamine > hydroxymethylpyrimidine kinase (2)
